Organism: Debaryomyces hansenii CBS767. Proteins placed by automatic annotation (unreviewed entries).

Other members. Genes: DEHA2G24310g (Q6BGS5)

Pathway: glycerol degradation via glycerol kinase pathway (polyol metabolism) in Debaryomyces hansenii CBS767.
